NDUFS2: predicted functional interactions
Reactome functional interaction network. Organism: Homo sapiens.

- NDUFS2 has a predicted functional interaction (classifier score) with ATP5F1B (0.94), ATP5F1C (0.91), ATP5PB (0.94), COQ9 (0.90), COX4I1 (0.97), COX5A (0.94), COX5B (0.92), COX6B1 (0.96), COX7A1 (0.89), COX8A (0.90), CYC1 (0.97), DLD (0.94), ETFB (0.90), MDH2 (0.89), MT-ND4L (0.91), NDUFA4 (0.95), SDHA (0.96), SDHC (0.94), SURF1 (0.90), TMEM70 (0.89), UQCR10 (0.89), UQCRB (0.89), UQCRC1 (0.98), UQCRC2 (0.97), UQCRFS1 (0.96).